Coenzyme metabolism > lipoic acid biosynthesis
Populus trichocarpa, MapMan bin assignment (PLAZA 5.0)

Identifier: 7.15
Parent bin: Coenzyme metabolism
Child terms with annotated genes: Coenzyme metabolism > lipoic acid biosynthesis > lipoate synthase (2); Coenzyme metabolism > lipoic acid biosynthesis > lipoyltransferase (2)

Coenzyme metabolism > lipoic acid biosynthesis > lipoate synthase (2):
- LOC7486347 (lipoyl synthase, mitochondrial)
- LOC18100990 (lipoyl synthase, mitochondrial-like)

Coenzyme metabolism > lipoic acid biosynthesis > lipoyltransferase (2):
LOC112326506 LOC7483281
